(R,R)-butane-2,3-diol biosynthesis in Staphylococcus pseudintermedius

Class: Polyol metabolism. Proteins placed by automatic annotation (unreviewed entries).

Sub-pathway: (R,R)-butane-2,3-diol from pyruvate
Step 2 of 3: acetolactate decarboxylase (EC 4.1.1.5). Genes: EGV54_10670 (A0A166R3D1), budA (EGV54_09045, A0A317YWB8)
  (2S)-2-acetolactate + H(+) = (R)-acetoin + CO2 [RHEA:21580]
